Organism: Rattus norvegicus (translated from human by orthology)
Evidence: text mining, prediction, high-throughput screens or automatic expansion of pathway diagrams; not curated as such by hand

Text-mined or predicted regulation:
1. Transcription factors without a cited paper, each regulates transcription of [this gene product]: A6HTZ6, Yy1 [ENCODE-proximal]; Egr1, Ets1, Fos, Hnf4a, Mitf, Spi1 [PAZAR, DoRothEA confidence D]

Target: Use1
Identifier: A0A8I6A1D9